Cholesterol metabolism in Bacteroides uniformis ERR1022322
Subsystem of AGORA2 Bacteroides uniformis ERR1022322, a genome-scale metabolic model of Bacteroides uniformis ERR1022322, version 2.01. It holds 4 reactions and 3 genes.

- Dimethylallyl diphosphate + Isopentenyl diphosphate -> Geranyl diphosphate + Diphosphate in the cytosol. Dimethylallyltranstransferase (EC 2.5.1.1), encoded by unknown genes and ERR1022322.contigs.RAST.CDS.4045.
- Geranyl diphosphate + Isopentenyl diphosphate -> Farnesyl diphosphate + Diphosphate in the cytosol. Geranyltranstransferase (EC 2.5.1.10), encoded by unknown gene and ERR1022322.contigs.RAST.CDS.4045 and unknown genes.
- Farnesyl diphosphate + Isopentenyl diphosphate -> 2-trans,6-trans,10-trans-geranylgeranyl diphosphate(3-) + Diphosphate in the cytosol. Farnesyltranstransferase (EC 2.5.1.29), encoded by ERR1022322.contigs.RAST.CDS.4045.
- Farnesyl diphosphate + Isopentenyl diphosphate -> Diphosphate + trans,trans,cis-Geranylgeranyl diphosphate in the cytosol. Farnesyltranstransferase (Trans, Trans, Cis-Geranylgeranyl Diphosphate-Generating) (EC 2.5.1.-), encoded by ERR1022322.contigs.RAST.CDS.3017 or ERR1022322.contigs.RAST.CDS.1045.